Lysine biosynthesis in Lelliottia amnigena
Subsystem of Lelliottia_amnigena_S20_bc20_testmultiplegenomes (TheMEMOLab/SalmonMicrobialGenomeAtlas_SMGA), a genome-scale metabolic model of Lelliottia amnigena. It holds 12 reactions and 17 genes.
The model file names no subsystems; reactions are grouped by the subsystem or pathway that their identifiers have in BiGG, VMH, KEGG or MetaCyc, so a group may be only a fragment of its pathway.

reaction | equation | compartment | EC | gene rule | PMID
N Succinyl LL 2 6 diaminoheptanedioate amidohydrolase | H2O + N-Succinyl-LL-2,6-diaminoheptanedioate <=> Succinate + LL-2,6-Diaminoheptanedioate | cytosol | 3.5.1.18 | Lelliottia_amnigena_S20_bc20__testmultiplegenomes.RAST.CDS.958 or Lelliottia_amnigena_S20_bc20__testmultiplegenomes.RAST.CDS.959 | -
LL 2 6 Diaminoheptanedioate 2 epimerase | LL-2,6-Diaminoheptanedioate <=> 26dap_M | cytosol | 5.1.1.7 | Lelliottia_amnigena_S20_bc20__testmultiplegenomes.RAST.CDS.4022 | -
meso 2 6 diaminoheptanedioate carboxy lyase L lysine forming | H+ + 26dap_M => CO2 + L-Lysine | cytosol | 4.1.1.20 | Lelliottia_amnigena_S20_bc20__testmultiplegenomes.RAST.CDS.2773 | -
UDP N acetylmuramoyl L alanyl D glutamate L meso 2 6 diaminoheptanedioate gamma ligase ADP forming | ATP + 26dap_M + UDP-N-acetylmuramoyl-L-alanyl-D-glutamate => H+ + ADP + Phosphate + UDP-N-acetylmuramoyl-L-alanyl-D-gamma-glutamyl-meso-2,6-diaminopimelate | cytosol | 6.3.2.13 | Lelliottia_amnigena_S20_bc20__testmultiplegenomes.RAST.CDS.5171 | -
UDP N acetylmuramoyl L alanyl D glutamyl meso 2 6 diaminoheptanedioate D alanyl D alanine ligaseADP forming | ATP + D-Alanyl-D-alanine + UDP-N-acetylmuramoyl-L-alanyl-D-gamma-glutamyl-meso-2,6-diaminopimelate => H+ + ADP + Phosphate + UDP-N-acetylmuramoyl-L-alanyl-D-glutamyl-meso-2,6-diaminopimeloyl-D-alanyl-D-alanine | cytosol | 6.3.2.10, 6.3.2.15 | Lelliottia_amnigena_S20_bc20__testmultiplegenomes.RAST.CDS.5170 | -
R04336 | l2a6o => H2O + H+ + 2,3,4,5-Tetrahydrodipicolinate | cytosol | 3.5.99.- | unknown gene | -
2 3 4 5 Tetrahydrodipicolinate NADP plus oxidoreductase | NADP+ + 2,3,4,5-Tetrahydrodipicolinate <=> H+ + NADPH + 2,3-Dihydrodipicolinate | cytosol | 1.3.1.26 | Lelliottia_amnigena_S20_bc20__testmultiplegenomes.RAST.CDS.5284 | -
2 3 4 5 tetrahydrodipicolinate NAD plus 4 oxidoreductase | H2O + NAD+ + 2,3,4,5-Tetrahydrodipicolinate <=> H+ + NADH + 2,3-Dihydrodipicolinate | cytosol | 1.17.1.8 | Lelliottia_amnigena_S20_bc20__testmultiplegenomes.RAST.CDS.5284 | -
2 3 4 5 tetrahydrodipicolinate NADP plus 4 oxidoreductase | H2O + NADP+ + 2,3,4,5-Tetrahydrodipicolinate <=> H+ + NADPH + 2,3-Dihydrodipicolinate | cytosol | - | Lelliottia_amnigena_S20_bc20__testmultiplegenomes.RAST.CDS.5284 | -
L aspartate 4 semialdehyde hydro lyase adding pyruvate and cyclizing 2S 4S 4 hydroxy 2 3 4 5 tetrahydrodipicolinate forming | Pyruvate + L-Aspartate 4-semialdehyde <=> H2O + H+ + 2,3-Dihydrodipicolinate | cytosol | 4.3.3.7 | Lelliottia_amnigena_S20_bc20__testmultiplegenomes.RAST.CDS.946 or Lelliottia_amnigena_S20_bc20__testmultiplegenomes.RAST.CDS.947 | -
Succinyl CoA 2 3 4 5 tetrahydropyridine 2 6 dicarboxylate N succinyltransferase | H2O + Succinyl-CoA + 2,3,4,5-Tetrahydrodipicolinate => CoA + N-Succinyl-2-L-amino-6-oxoheptanedioate | cytosol | 2.3.1.117 | Lelliottia_amnigena_S20_bc20__testmultiplegenomes.RAST.CDS.4997 or Lelliottia_amnigena_S20_bc20__testmultiplegenomes.RAST.CDS.4996 or Lelliottia_amnigena_S20_bc20__testmultiplegenomes.RAST.CDS.4998 or Lelliottia_amnigena_S20_bc20__testmultiplegenomes.RAST.CDS.4999 | -
N Succinyl L 2 6 diaminoheptanedioate 2 oxoglutarate amino transferase | 2-Oxoglutarate + N-Succinyl-LL-2,6-diaminoheptanedioate <=> L-Glutamate + N-Succinyl-2-L-amino-6-oxoheptanedioate | cytosol | 2.6.1.17 | Lelliottia_amnigena_S20_bc20__testmultiplegenomes.RAST.CDS.3608 or Lelliottia_amnigena_S20_bc20__testmultiplegenomes.RAST.CDS.3610 or Lelliottia_amnigena_S20_bc20__testmultiplegenomes.RAST.CDS.3607 or Lelliottia_amnigena_S20_bc20__testmultiplegenomes.RAST.CDS.3609 | -

Genes: Lelliottia_amnigena_S20_bc20__testmultiplegenomes.RAST.CDS.2773, Lelliottia_amnigena_S20_bc20__testmultiplegenomes.RAST.CDS.958, Lelliottia_amnigena_S20_bc20__testmultiplegenomes.RAST.CDS.959, Lelliottia_amnigena_S20_bc20__testmultiplegenomes.RAST.CDS.4022, Lelliottia_amnigena_S20_bc20__testmultiplegenomes.RAST.CDS.5171, Lelliottia_amnigena_S20_bc20__testmultiplegenomes.RAST.CDS.5284, Lelliottia_amnigena_S20_bc20__testmultiplegenomes.RAST.CDS.4997, Lelliottia_amnigena_S20_bc20__testmultiplegenomes.RAST.CDS.4996, Lelliottia_amnigena_S20_bc20__testmultiplegenomes.RAST.CDS.4998, Lelliottia_amnigena_S20_bc20__testmultiplegenomes.RAST.CDS.4999, Lelliottia_amnigena_S20_bc20__testmultiplegenomes.RAST.CDS.3608, Lelliottia_amnigena_S20_bc20__testmultiplegenomes.RAST.CDS.3610, Lelliottia_amnigena_S20_bc20__testmultiplegenomes.RAST.CDS.3607, Lelliottia_amnigena_S20_bc20__testmultiplegenomes.RAST.CDS.3609, Lelliottia_amnigena_S20_bc20__testmultiplegenomes.RAST.CDS.5170, Lelliottia_amnigena_S20_bc20__testmultiplegenomes.RAST.CDS.946, Lelliottia_amnigena_S20_bc20__testmultiplegenomes.RAST.CDS.947